Organism: Sisymbrium irio
Source: PlantRegMap
Method: promoter motif matches that lie in conserved elements or pass the FunTFBS conservation filter

Targets with a functional binding site (FunTFBS) (67):
676709392 676712652 676713566 676714640 676715372 676715460 676716706 676718702 676719094 676721230 676723216 676723378 676724214 676727940 676729534 676729764 676734676 676735574 676738792 676739588 676741634 676743198 676743576 676745834 676746122
676746140 676746162 676747084 676748222 676748264 676749100 676749104 676749330 676749542 676751248 676752338 676754378 676754972 676755030 676755594 676757182 676758576 676758794 676761306 676764656 676765052 676767226 676768802 676770560 676771986
676772306 676773268 676774080 676777596 676777822 676778288 676780936 676781044 676782572 676784102 676786602 676787556 676788146 676789996 676790068 676791226 676792670

Targets with a motif in a conserved element (298):
676770642, 676786260, 676732604, 676752892, 676707932, 676754684, 676718078, 676738514, 676770586, 676762498, 676724766, 676728598, 676733890, 676747024, 676774636, 676777924, 676789454, 676753094, 676761438, 676741744, 676750620, 676727424, 676760636, 676764280, 676795030,
676765732, 676708834, 676729950, 676756230, 676758744, 676744062, 676745432, 676750282, 676724514, 676737350, 676736400, 676750074, 676756686, 676780856, 676780706, 676713048, 676782020, 676744206, 676786314, 676751612, 676728286, 676722454, 676743672, 676785320, 676754474,
676781614, 676772238, 676786382, 676789050, 676789708, 676760922, 676789230, 676707858, 676777148, 676757294, 676745364, 676768786, 676789480, 676744900, 676752528, 676717624, 676774556, 676737338, 676708988, 676714846, 676745954, 676794568, 676792506, 676713074, 676749320,
676756708, 676738594, 676726814, 676728260, 676788214, 676721248, 676729846, 676765192, 676736676, 676767194, 676780046, 676779900, 676762880, 676753250, 676782722, 676738050, 676740866, 676779102, 676786780, 676760852, 676755496, 676757420, 676752788, 676723318, 676788558,
676781748, 676739838, 676765398, 676718178, 676782462, 676779360, 676725992, 676786356, 676766276, 676765048, 676730702, 676785958, 676774312, 676761430, 676788924, 676772716, 676709868, 676754402, 676740272, 676722224, 676790136, 676729580, 676793066, 676717954, 676789254,
676714216, 676771500, 676748842, 676735576, 676775722, 676733510, 676733544, 676708012, 676720868, 676724662, 676749404, 676768946, 676729680, 676727454, 676776712, 676758102, 676746586, 676715222, 676753302, 676730354, 676728454, 676754806, 676735194, 676784372, 676715056,
676758038, 676721406, 676794474, 676734334, 676721534, 676754522, 676715050, 676739544, 676728282, 676752774, 676744030, 676743872, 676721032, 676786066, 676733576, 676739652, 676768300, 676713046, 676721262, 676720408, 676741396, 676728018, 676748246, 676759658, 676792968,
676717970, 676727984, 676752942, 676759096, 676773942, 676756518, 676753346, 676784558, 676767804, 676789174, 676792574, 676738164, 676730692, 676766948, 676734940, 676749818, 676735916, 676744230, 676728544, 676782120, 676746998, 676753178, 676777824, 676780146, 676735804,
676755254, 676776132, 676750274, 676759734, 676756060, 676776732, 676789946, 676742296, 676774296, 676740364, 676760586, 676728110, 676749834, 676745934, 676782674, 676759394, 676709606, 676789500, 676715442, 676727288, 676772230, 676763476, 676784474, 676726816, 676757124,
676789720, 676731382, 676763574, 676780362, 676751646, 676765758, 676751380, 676767568, 676737800, 676789384, 676719362, 676746632, 676745202, 676759714, 676757714, 676761212, 676783552, 676723284, 676761412, 676753142, 676790846, 676784050, 676788254, 676729296, 676767570,
676752358, 676772708, 676774534, 676753246, 676744202, 676730122, 676755278, 676727402, 676772492, 676774660, 676789596, 676764286, 676751758, 676708402, 676736678, 676729938, 676717700, 676728530, 676720626, 676735886, 676787594, 676764264, 676789860, 676735918, 676736066,
676784522, 676728950, 676751096, 676730214, 676717210, 676791882, 676743674, 676749920, 676742216, 676745368, 676754720, 676729526, 676735066, 676765402, 676724668, 676753592, 676768920, 676707860, 676714730, 676717994, 676726700, 676737272, 676740846

Regulon: 676761474 targets
